One subsystem of Path2Models BMID000000140833, a genome-scale metabolic model of Populus trichocarpa: 16 reactions and 25 genes.
The model assigns no subsystems; reactions are grouped by the KEGG pathway of their KEGG reaction, so a group may be only a fragment of its pathway. Arrows are two-way because the pipeline did not curate directions.

reaction | equation | compartment | EC | gene rule | PMID
ATP:L-aspartate 4-phosphotransferase | ATP + L-aspartate(1-) <=> 4-phosphonato-L-aspartic acid(2-) + ADP | intracellular | 2.7.2.4 | POPTR_246339 or POPTR_288174 or POPTR_409088 or POPTR_780515 | -
L-Aspartate-4-semialdehyde:NADP+ oxidoreductase (phosphorylating) | H(+) + 4-phosphonato-L-aspartic acid(2-) + NADPH <=> L-aspartate 4-semialdehyde + NADP(+) + phosphate | intracellular | 1.2.1.11 | POPTR_564677 or POPTR_566429 or POPTR_591327 | -
L-Homoserine:NAD+ oxidoreductase | H(+) + NADH(2-) + L-aspartate 4-semialdehyde <=> L-homoserine zwitterion + NAD(+) | intracellular | 1.1.1.3 | POPTR_288174 or POPTR_780515 | -
L-homoserine:NADP+ oxidoreductase | H(+) + L-aspartate 4-semialdehyde + NADPH <=> L-homoserine zwitterion + NADP(+) | intracellular | 1.1.1.3 | POPTR_288174 or POPTR_780515 | -
2,3,4,5-Tetrahydrodipicolinate:NADP+ oxidoreductase | H(+) + NADPH + (S)-2,3-dihydrodipicolinate <=> (S)-2,3,4,5-tetrahydrodipicolinate(2-) + NADP(+) | intracellular | 1.3.1.26 | POPTR_746317 | -
L-2-Aminoadipate-6-semialdehyde:NAD(P)+ 6-oxidoreductase | H(+) + alpha-Aminoadipoyl-S-acyl enzyme + NADPH <=> allysine zwitterion + NADP(+) + Holo-Lys2 | intracellular | 1.2.1.31 | POPTR_745820 or POPTR_853157 | -
L-2-Aminoadipate-6-semialdehyde:NAD(P)+ 6-oxidoreductase | L-Aminoadipate_adenylate + Holo-Lys2 <=> H(+) + AMP + alpha-Aminoadipoyl-S-acyl enzyme | intracellular | 1.2.1.31 | POPTR_745820 or POPTR_853157 | -
N6-(L-1,3-Dicarboxypropyl)-L-lysine:NADP+ oxidoreductase | H2O + L-saccharopine + NADP(+) <=> H(+) + allysine zwitterion + NADPH + L-glutamate | intracellular | 1.5.1.10, 1.5.1.9 | POPTR_739274 | -
LL-2,6-diaminoheptanedioate:2-oxoglutarate aminotransferase | H(+) + H2O + (S)-2,3,4,5-tetrahydrodipicolinate(2-) + L-glutamate <=> 2-oxoglutarate + (2S,6S)-2,6-diaminopimelic acid dizwitterion | intracellular | 2.6.1.83 | POPTR_202265 or POPTR_764848 or POPTR_813446 or POPTR_947685 | -
LL-2,6-Diaminoheptanedioate 2-epimerase | (2S,6S)-2,6-diaminopimelic acid dizwitterion <=> meso-2,6-diaminopimelic acid dizwitterion | intracellular | 5.1.1.7 | POPTR_257863 or POPTR_717427 | -
meso-2,6-diaminoheptanedioate carboxy-lyase (L-lysine-forming) | H(+) + meso-2,6-diaminopimelic acid dizwitterion <=> CO(2) + L-lysinium(1+) | intracellular | 4.1.1.20 | POPTR_557223 or POPTR_818106 | -
N6-(L-1,3-Dicarboxypropyl)-L-lysine:NAD+ oxidoreductase (L-lysine-forming) | H2O + L-saccharopine + NAD(+) <=> H(+) + NADH(2-) + 2-oxoglutarate + L-lysinium(1+) | intracellular | 1.5.1.7 | POPTR_739274 | -
2,3,4,5-Tetrahydrodipicolinate:NAD+ oxidoreductase | H(+) + NADH(2-) + (S)-2,3-dihydrodipicolinate <=> (S)-2,3,4,5-tetrahydrodipicolinate(2-) + NAD(+) | intracellular | 1.3.1.26 | POPTR_746317 | -
L-aspartate-4-semialdehyde hydro-lyase [adding pyruvate and cyclizing; (2S,4S)-4-hydroxy-2,3,4,5-tetrahydrodipicolinate-forming] | pyruvate + L-aspartate 4-semialdehyde <=> H(+) + H2O + (4S)-4-hydroxy-2,3,4,5-tetrahydro-(2S)-dipicolinate | intracellular | 4.3.3.-, 4.3.3.7 | POPTR_663832 or POPTR_816566 | -
L-2-aminoadipate-6-semialdehyde:NAD(P)+ 6-oxidoreductase | H(+) + L-2-aminoadipate + ATP <=> diphosphate(3-) + L-Aminoadipate_adenylate | intracellular | 1.2.1.31 | POPTR_745820 or POPTR_853157 | -
2-Hydroxybutane-1,2,4-tricarboxylate hydro-lyase | H2O + but-1-ene-1,2,4-tricarboxylate <=> (2R)-homocitrate | intracellular | 4.2.1.114, 4.2.1.36, 4.2.1.79 | POPTR_246575 or POPTR_585679 or POPTR_593790 or POPTR_816803 | -

Subsystem: Lysine biosynthesis